Organism: Ferrimonas balearica DSM 9799. Proteins placed by automatic annotation (unreviewed entries).

Other members. Genes: Fbal_1222 (E1SL53)

Pathway: purine nucleoside salvage (purine metabolism) in Ferrimonas balearica DSM 9799.
